# Pantothenate and CoA biosynthesis - Sodalis glossinidius
KEGG pathway sgl00770
Organism: Sodalis glossinidius (Prokaryotes > Bacteria > Enterobacteria > Sodalis)
Genes are placed on KEGG's reference pathway by orthology. The organism may not use every step.
Class: Metabolism > Metabolism of cofactors and vitamins

[Pantothenate biosynthesis, valine/L-aspartate => pantothenate (module M00119, complete in this genome)]
Step 1: L-Valine <=> 3-Methyl-2-oxobutanoic acid. L-Valine + 2-Oxoglutarate <=> 3-Methyl-2-oxobutanoic acid + L-Glutamate (R01214, EC 2.6.1.42). Catalysed by branched-chain amino acid aminotransferase: SG2395.
Step 2: 3-Methyl-2-oxobutanoic acid => 2-Dehydropantoate. 5,10-Methylenetetrahydrofolate + 3-Methyl-2-oxobutanoic acid + H2O <=> Tetrahydrofolate + 2-Dehydropantoate (R01226, EC 2.1.2.11). Catalysed by 3-methyl-2-oxobutanoate hydroxymethyltransferase: SG0488.
Step 3: 2-Dehydropantoate <=> (R)-Pantoate. (R)-Pantoate + NADP+ <=> 2-Dehydropantoate + NADPH + H+ (R02472, EC 1.1.1.169). Catalysed by 2-dehydropantoate 2-reductase: SG0661.
Step 4: New starting compound: L-Aspartate => beta-Alanine. L-Aspartate <=> beta-Alanine + CO2 (R00489, EC 4.1.1.11). Catalysed by aspartate 1-decarboxylase: SG0486.
Step 5: (R)-Pantoate + beta-Alanine => Pantothenate. ATP + (R)-Pantoate + beta-Alanine <=> AMP + Diphosphate + Pantothenate (R02473, EC 6.3.2.1). Catalysed by pantoate--beta-alanine ligase: SG0487.

[Coenzyme A biosynthesis, pantothenate => CoA (module M00120, complete in this genome)]
Step 1: Pantothenate => D-4'-Phosphopantothenate. ATP + Pantothenate <=> ADP + D-4'-Phosphopantothenate (R03018, EC 2.7.1.33). Catalysed by type I pantothenate kinase: SG0126.
Step 2: D-4'-Phosphopantothenate => (R)-4'-Phosphopantothenoyl-L-cysteine. CTP + D-4'-Phosphopantothenate + L-Cysteine <=> CMP + Diphosphate + (R)-4'-Phosphopantothenoyl-L-cysteine (R04231, EC 6.3.2.5). Catalysed by phosphopantothenoylcysteine decarboxylase / phosphopantothenate---cysteine ligase: SG2209.
Step 3: (R)-4'-Phosphopantothenoyl-L-cysteine => Pantetheine 4'-phosphate. (R)-4'-Phosphopantothenoyl-L-cysteine <=> Pantetheine 4'-phosphate + CO2 (R03269, EC 4.1.1.36). Catalysed by phosphopantothenoylcysteine decarboxylase / phosphopantothenate---cysteine ligase: SG2209.
Step 4: Pantetheine 4'-phosphate <=> Dephospho-CoA. ATP + Pantetheine 4'-phosphate <=> Diphosphate + Dephospho-CoA (R03035, EC 2.7.7.3). Catalysed by pantetheine-phosphate adenylyltransferase: SG2205.
Step 5: Dephospho-CoA => CoA. ATP + Dephospho-CoA <=> ADP + CoA (R00130, EC 2.7.1.24). Catalysed by dephospho-CoA kinase: SG0461.

[Further reactions]
Pantetheine 4'-phosphate <=> Dephospho-CoA. Dephospho-CoA + H2O <=> Pantetheine 4'-phosphate + AMP (R03036, EC 3.6.1.9). Catalysed by nucleoside triphosphate diphosphatase: SG0511.
CoA + Apo-[acyl-carrier protein] => Acyl-carrier protein + Adenosine 3',5'-bisphosphate. CoA + Apo-[acyl-carrier protein] <=> Adenosine 3',5'-bisphosphate + Acyl-carrier protein (R01625, EC 2.7.8.7). Catalysed by holo-[acyl-carrier protein] synthase: SG1783.
Acyl-carrier protein => Pantetheine 4'-phosphate + Apo-[acyl-carrier protein]. Acyl-carrier protein + H2O <=> Pantetheine 4'-phosphate + Apo-[acyl-carrier protein] (R01623, EC 3.1.4.14). Catalysed by acyl carrier protein phosphodiesterase: SG0644.
Pyruvate => (S)-2-Acetolactate. (S)-2-Acetolactate + CO2 <=> 2 Pyruvate (R00226, EC 2.2.1.6). Catalysed by acetolactate synthase I/II/III large subunit: SG2397; acetolactate synthase II small subunit: ilvM (SG2396).
(S)-2-Acetolactate => (R)-2,3-Dihydroxy-3-methylbutanoate. (R)-2,3-Dihydroxy-3-methylbutanoate + NADP+ <=> (S)-2-Acetolactate + NADPH + H+ (R04439, EC 1.1.1.86). Catalysed by ketol-acid reductoisomerase: ketol-acid reductoisomerase (SG2391).
(R)-2,3-Dihydroxy-3-methylbutanoate => 3-Methyl-2-oxobutanoic acid. (R)-2,3-Dihydroxy-3-methylbutanoate <=> 3-Methyl-2-oxobutanoic acid + H2O (R04441, EC 4.2.1.9). Catalysed by dihydroxy-acid dehydratase: dihydroxy-acid dehydratase (SG2394).
Pantetheine => Pantetheine 4'-phosphate. ATP + Pantetheine <=> ADP + Pantetheine 4'-phosphate (R02971, EC 2.7.1.33). Catalysed by type I pantothenate kinase: SG0126.
N-((R)-Pantothenoyl)-L-cysteine => (R)-4'-Phosphopantothenoyl-L-cysteine. ATP + N-((R)-Pantothenoyl)-L-cysteine <=> ADP + (R)-4'-Phosphopantothenoyl-L-cysteine (R04391, EC 2.7.1.33). Catalysed by type I pantothenate kinase: SG0126.

[Modules complete in this genome]
Valine/isoleucine biosynthesis, pyruvate => valine / 2-oxobutanoate => isoleucine (M00019)
Pantothenate biosynthesis, valine/L-aspartate => pantothenate (M00119)
Coenzyme A biosynthesis, pantothenate => CoA (M00120)
